Tetrahydrofolate interconversion in Enterococcus columbae DSM 7374 = ATCC 51263

Class: One-carbon metabolism. Proteins placed by automatic annotation (unreviewed entries).

Member: glycine hydroxymethyltransferase (EC 2.1.2.1). Genes: glyA (I568_01530, S1NDJ8)
  (6R)-5,10-methylene-5,6,7,8-tetrahydrofolate + glycine + H2O = (6S)-5,6,7,8-tetrahydrofolate + L-serine [RHEA:15481]
Member: methylenetetrahydrofolate reductase (NADH) (EC 1.5.1.54); methylenetetrahydrofolate reductase [NAD(P)H] (EC 1.5.1.20). Genes: I568_01990 (S0K631)
  (6S)-5-methyl-5,6,7,8-tetrahydrofolate + NAD(+) = (6R)-5,10-methylene-5,6,7,8-tetrahydrofolate + NADH + H(+) [RHEA:19821]
Member: formate--tetrahydrofolate ligase (EC 6.3.4.3). Genes: fhs (I568_01158, S0KI42)
  (6S)-5,6,7,8-tetrahydrofolate + formate + ATP = (6R)-10-formyltetrahydrofolate + ADP + phosphate [RHEA:20221]
Member: methenyltetrahydrofolate cyclohydrolase (EC 3.5.4.9); methylenetetrahydrofolate dehydrogenase (NADP(+)) (EC 1.5.1.5). Genes: folD (I568_01786, S1NIH4)
  (6R)-5,10-methenyltetrahydrofolate + H2O = (6R)-10-formyltetrahydrofolate + H(+) [RHEA:23700]
  (6R)-5,10-methylene-5,6,7,8-tetrahydrofolate + NADP(+) = (6R)-5,10-methenyltetrahydrofolate + NADPH [RHEA:22812]
